Naphthalene degradation - Actinosynnema mirum
KEGG pathway ami00626
Organism: Actinosynnema mirum (Prokaryotes > Bacteria > Actinomycetota > Actinosynnema)
Genes are placed on KEGG's reference pathway by orthology. The organism may not use every step.
Class: Metabolism > Xenobiotics biodegradation and metabolism

## Reactions
- 1-Hydroxymethylnaphthalene => 1-Naphthaldehyde. 1-Hydroxymethylnaphthalene + NAD+ <=> 1-Naphthaldehyde + NADH + H+ (R06917, EC 1.1.1.1). Catalysed by alcohol dehydrogenase, propanol-preferring: Amir_1905, Amir_3142.
- (2-Naphthyl)methanol => 2-Naphthaldehyde. (2-Naphthyl)methanol + NAD+ <=> 2-Naphthaldehyde + NADH + H+ (R06927, EC 1.1.1.1). Catalysed by alcohol dehydrogenase, propanol-preferring: Amir_1905, Amir_3142.
